Paraburkholderia_fungorum_MAG_05_testmultiplegenomes (TheMEMOLab/SalmonMicrobialGenomeAtlas_SMGA): Phosphonate and phosphinate metabolism
Organism: Paraburkholderia fungorum
6 reactions and 13 genes.
The model file names no subsystems; reactions are grouped by the subsystem or pathway that their identifiers have in BiGG, VMH, KEGG or MetaCyc, so a group may be only a fragment of its pathway.

1. Phosphonoacetate phosphonohydrolase, EC 3.11.1.2
   H2O + ppact => Phosphate + Acetate  (cytosol)
   Genes: Paraburkholderia_fungorum_MAG_05__testmultiplegenomes.RAST.CDS.7895 or Paraburkholderia_fungorum_MAG_05__testmultiplegenomes.RAST.CDS.9791

2. phosphoenolpyruvate 2 3 phosphonomutase, EC 5.4.2.9
   Phosphoenolpyruvate <=> 3-Phosphonopyruvate  (cytosol)
   Genes: Paraburkholderia_fungorum_MAG_05__testmultiplegenomes.RAST.CDS.7357

3. 3 phosphonopyruvate carboxy lyase, EC 4.1.1.82
   2 H+ + 3-Phosphonopyruvate => CO2 + ppaca  (cytosol)
   Genes: Paraburkholderia_fungorum_MAG_05__testmultiplegenomes.RAST.CDS.7356

4. 2 Aminoethylphosphonate pyruvate aminotransferase, EC 2.6.1.37
   Pyruvate + 2 Aminoethyl phosphonate <=> L-Alanine + ppaca  (cytosol)
   Genes: Paraburkholderia_fungorum_MAG_05__testmultiplegenomes.RAST.CDS.7887 or Paraburkholderia_fungorum_MAG_05__testmultiplegenomes.RAST.CDS.8760 or Paraburkholderia_fungorum_MAG_05__testmultiplegenomes.RAST.CDS.9795 or Paraburkholderia_fungorum_MAG_05__testmultiplegenomes.RAST.CDS.9789

5. RXN0 6732c, EC 2.7.8.37
   ATP + (methyl)phosphonate => Adenine + RPnTP  (cytosol)
   Genes: Paraburkholderia_fungorum_MAG_05__testmultiplegenomes.RAST.CDS.5862 or Paraburkholderia_fungorum_MAG_05__testmultiplegenomes.RAST.CDS.5861 or Paraburkholderia_fungorum_MAG_05__testmultiplegenomes.RAST.CDS.5858 or Paraburkholderia_fungorum_MAG_05__testmultiplegenomes.RAST.CDS.5863

6. RXN0 6733c, EC 3.6.1.63
   H2O + RPnTP => 2 H+ + Diphosphate + 1-O-(methylphosphinato)-5-O-phosphonato-alpha-D-ribofuranose  (cytosol)
   Genes: Paraburkholderia_fungorum_MAG_05__testmultiplegenomes.RAST.CDS.5857

Genes: Paraburkholderia_fungorum_MAG_05__testmultiplegenomes.RAST.CDS.7895, Paraburkholderia_fungorum_MAG_05__testmultiplegenomes.RAST.CDS.9791, Paraburkholderia_fungorum_MAG_05__testmultiplegenomes.RAST.CDS.7357, Paraburkholderia_fungorum_MAG_05__testmultiplegenomes.RAST.CDS.7356, Paraburkholderia_fungorum_MAG_05__testmultiplegenomes.RAST.CDS.7887, Paraburkholderia_fungorum_MAG_05__testmultiplegenomes.RAST.CDS.8760, Paraburkholderia_fungorum_MAG_05__testmultiplegenomes.RAST.CDS.9795, Paraburkholderia_fungorum_MAG_05__testmultiplegenomes.RAST.CDS.9789, Paraburkholderia_fungorum_MAG_05__testmultiplegenomes.RAST.CDS.5862, Paraburkholderia_fungorum_MAG_05__testmultiplegenomes.RAST.CDS.5861, Paraburkholderia_fungorum_MAG_05__testmultiplegenomes.RAST.CDS.5858, Paraburkholderia_fungorum_MAG_05__testmultiplegenomes.RAST.CDS.5863, Paraburkholderia_fungorum_MAG_05__testmultiplegenomes.RAST.CDS.5857